Nucleocytoplasmic transport - Phoenix dactylifera (date palm)
KEGG pathway pda03013
Organism: Phoenix dactylifera (date palm) (Eukaryotes > Plants > Monocots > Palm family)
Derived from the reference map by orthology, which does not show that the pathway is active here.
Class: Genetic Information Processing > Translation

Genes:
* 103709036: aladin [K14320]
* 103712226: zinc finger CCCH domain-containing protein 46 isoform X2 [K14321]
* GLE1 (103709982): protein GLE1 isoform X1 [K18723]
* 120108339: protein GLE1-like isoform X1 [K18723]
* LOS4 (103706949): LOW QUALITY PROTEIN: DEAD-box ATP-dependent RNA helicase 38 [K18655; EC 5.6.2.7]
* 103715233: protein RAE1 [K14298]
* 103717773: protein RAE1-like [K14298]
* SAR3 (103715230): nuclear pore complex protein NUP96 isoform X1 [K14297]
* 103714711: nuclear pore complex protein NUP98A-like isoform X1 [K14297]
* 103695581: nuclear pore complex protein NUP98A-like [K14297]
* LNO1 (103709652): nuclear pore complex protein NUP214 isoform X1 [K14317]
* MOS7 (103705613): nuclear pore complex protein NUP88 [K14318]
* 103701958: RAN GTPase-activating protein 1-like isoform X2 [K14319]
* 103716294: RAN GTPase-activating protein 2-like [K14319]
* 103702696: SUMO-conjugating enzyme SCE1-like [K10577]
* 103719655: SUMO-conjugating enzyme SCE1-like [K10577]
* 103720898: SUMO-conjugating enzyme SCE1 [K10577]
* SAR1 (103715534): nuclear pore complex protein NUP160 [K14303]
* 103722018: nuclear pore complex protein NUP85 [K14304]
* 103710412: protein transport protein SEC13 homolog B-like [K14004]
* 103707340: protein transport protein SEC13 homolog B-like [K14004]
* 103697947: LOW QUALITY PROTEIN: nuclear pore complex protein NUP107 [K14301]
* 103721930: LOW QUALITY PROTEIN: nuclear pore complex protein NUP133 [K14300]
* SEH1H (103695903): protein SEH1 isoform X1 [K14299]
* 103717092: nuclear pore complex protein NUP43 [K14305]
* EMB2766 (103704036): nuclear pore complex protein NUP62 [K14306]
* 103723909: nuclear pore complex protein NUP58 isoform X1 [K14307]
* 103709190: nuclear pore complex protein NUP58-like [K14307]
* 103706514: nuclear pore complex protein NUP54 [K14308]
* EMB3142 (103696902): nuclear pore complex protein NUP205 isoform X1 [K14310]
* 103706141: uncharacterized protein LOC103706141 isoform X1 [K14311]
* 103695898: nuclear pore complex protein NUP155 [K14312]
* 103706809: nuclear pore complex protein NUP155-like isoform X2 [K14312]
* 120108237: nuclear pore complex protein NUP155-like isoform X1 [K14312]
* 103699895: LOW QUALITY PROTEIN: nuclear pore complex protein NUP93A-like [K14309]
* 103722017: nuclear pore complex protein NUP35-like [K14313]
* 103717866: probable peptidyl-tRNA hydrolase 2 isoform X1 [K14313]
* 103708481: nuclear pore complex protein NUP35 [K14313]
* 113463439: nuclear pore complex protein NUP35-like [K14313]
* 103698227: uncharacterized protein LOC103698227 isoform X1 [K14315]
* EMB3012 (103719817): LOW QUALITY PROTEIN: nuclear pore complex protein GP210 [K14314]
* 103715131: transmembrane protein 33 homolog isoform X1 [K20724]
* 103715954: transmembrane protein 33 homolog [K20724]
* NUA (103710026): nuclear-pore anchor isoform X1 [K09291]
* 120103665: LOW QUALITY PROTEIN: nuclear-pore anchor-like [K09291]
* 103716852: uncharacterized protein LOC103716852 isoform X1 [K14295]
* 103701018: importin subunit alpha-4-like isoform X1 [K15042]
* 103712421: importin subunit alpha-1b-like [K15042]
* 103721674: importin subunit alpha-1b-like [K15042]
* 103709803: importin subunit alpha-2 [K15042]
* 103715763: importin subunit alpha-4 isoform X1 [K15042]
* 103719308: importin subunit alpha-like [K15042]
* 103718970: importin subunit beta-1-like [K14293]
* 103718095: importin subunit beta-1-like [K14293]
* 103706750: importin subunit beta-1-like [K14293]
* 103710386: importin subunit beta-1-like [K14293]
* 103697027: importin subunit beta-1-like [K14293]
* 103702655: transportin-1 isoform X1 [K18752]
* 103711297: transportin-1-like isoform X1 [K18752]
* 103722323: transportin MOS14 isoform X5 [K15436]
* MOS14 (103716068): transportin MOS14 isoform X1 [K15436]
* 103715257: probable importin subunit beta-4 isoform X4 [K20221]
* EMB2734 (103723818): importin-5 [K20222]
* 103717643: importin-5-like [K20222]
* 103716983: importin-5-like [K20222]
* 120105150: importin-5-like [K20222]
* 103697654: importin beta-like SAD2 [K20223]
* 103698335: LOW QUALITY PROTEIN: importin beta-like SAD2 [K20223]
* 103701677: importin-9 isoform X1 [K20224]
* 103709243: importin-11 isoform X1 [K25201]
* 103696408: snurportin-1 [K13151]
* 103709198: protein EXPORTIN 1A-like [K14290]
* 103719323: protein EXPORTIN 1A [K14290]
* 103697182: protein EXPORTIN 1A-like [K14290]
* 103702507: exportin-2 isoform X1 [K18423]
* 103702052: exportin-T-like isoform X1 [K14288]
* 103716299: LOW QUALITY PROTEIN: exportin-T-like [K14288]
* 103703936: exportin-4 isoform X1 [K25203]
* 103713981: protein HASTY 1 [K14289]
* 103696370: exportin-7 isoform X1 [K18460]
* 120108207: exportin-7-like isoform X1 [K18460]
* 103708793: GTP-binding nuclear protein Ran1B-like [K07936]
* 103695474: GTP-binding nuclear protein Ran-A1 [K07936]
* 103695475: GTP-binding nuclear protein Ran1B [K07936]
* 120108716: GTP-binding nuclear protein Ran1B [K07936]
* 120108776: GTP-binding nuclear protein Ran-A1-like [K07936]
* 103708765: elongation factor 1-alpha [K03231]
* 103708774: elongation factor 1-alpha [K03231]
* 103706659: elongation factor 1-alpha-like [K03231]
* 103706658: elongation factor 1-alpha-like [K03231]
* 103707891: elongation factor 1-alpha-like [K03231]
* 103702872: elongation factor 1-alpha isoform X2 [K03231]
* 103719281: uncharacterized protein LOC103719281 isoform X1 [K14291]
* 103707294: nuclear cap-binding protein subunit 1-like isoform X1 [K12882]
* ABH1 (103722124): nuclear cap-binding protein subunit 1-like [K12882]
* CBP20 (103721496): nuclear cap-binding protein subunit 2 [K12883]
* NMD3 (103711789): 60S ribosomal export protein NMD3 [K07562]
* 103695621: 60S ribosomal export protein NMD3-like [K07562]
* 103698178: 60S ribosomal export protein NMD3-like [K07562]
* 103709920: RNA-binding protein Y14A-like [K12876]
* 103708005: RNA-binding protein Y14A-like [K12876]
* 103695541: RNA-binding protein Y14A-like [K12876]
* 103704670: protein mago nashi homolog [K12877]
* 103713609: protein mago nashi homolog isoform X2 [K12877]
* 103723891: eukaryotic initiation factor 4A-3-like [K13025; EC 5.6.2.7]
* 103717373: eukaryotic initiation factor 4A-3 [K13025; EC 5.6.2.7]
* 103700797: apoptotic chromatin condensation inducer in the nucleus [K12875]
* 103713319: apoptotic chromatin condensation inducer in the nucleus-like [K12875]
* SAP18 (103710637): histone deacetylase complex subunit SAP18 [K14324]
* 103711100: serine/arginine-rich splicing factor SR45-like isoform X2 [K14325]
* 103704825: serine/arginine-rich splicing factor SR45-like isoform X1 [K14325]
* 103701829: pinin-like [K13114]
* 103716023: pinin-like [K13114]
* 103696658: THO complex subunit 4A-like [K12881]
* 103716971: THO complex subunit 4A-like isoform X1 [K12881]
* 103723018: THO complex subunit 4A-like [K12881]
* 103718968: THO complex subunit 4D-like isoform X1 [K12881]
* 103703577: regulator of nonsense transcripts 1 homolog [K14326; EC 5.6.2.5, 5.6.2.3]
* 103704631: regulator of nonsense transcripts 1 homolog isoform X1 [K14326; EC 5.6.2.5, 5.6.2.3]
* 103704946: regulator of nonsense transcripts UPF2 isoform X1 [K14327]
* 103698142: regulator of nonsense transcripts UPF2-like [K14327]
* 103704804: regulator of nonsense transcripts UPF3-like [K14328]
* 103711062: regulator of nonsense transcripts UPF3-like isoform X1 [K14328]
* 103716624: regulator of nonsense transcripts UPF3-like isoform X1 [K14328]
* 103719228: DEAD-box ATP-dependent RNA helicase 15 isoform X1 [K12812; EC 5.6.2.7]
* 103712937: DEAD-box ATP-dependent RNA helicase 15-like isoform X1 [K12812; EC 5.6.2.7]
* 103716751: serine/arginine repetitive matrix protein 1-like isoform X1 [K13171]
* 103715678: serine/arginine repetitive matrix protein 1 [K13171]
* 103715248: LOW QUALITY PROTEIN: partner of Y14 and mago-like [K14294]
* 103701909: partner of Y14 and mago-like [K14294]
* THO1 (103712979): THO complex subunit 1 [K12878]
* 103705821: THO complex subunit 2-like isoform X1 [K12879]
* THO5 (103698801): LOW QUALITY PROTEIN: THO complex subunit 5B [K13174]
* DWA1 (103712961): THO complex subunit 6 isoform X1 [K13175]
* 103718237: THO complex subunit 7A-like [K13176]
* 103722737: THO complex subunit 7A-like [K13176]
* TEX1 (103702358): THO complex subunit 3 isoform X1 [K12880]
